Pathway: D-Amino acid metabolism - Roseburia rectibacter
KEGG pathway rrk00470
Organism: Roseburia rectibacter (Prokaryotes > Bacteria > Clostridia > Roseburia)
The steps and any description are KEGG's general ones. This genome's genes are matched to them by orthology.
Class: Metabolism > Metabolism of other amino acids

[Reactions]
* L-Alanine <=> D-Alanine (R00401, EC 5.1.1.1). Catalysed by alanine racemase: alr (H8S51_009885).
* D-Alanine => D-Alanyl-D-alanine. ATP + 2 D-Alanine <=> ADP + Orthophosphate + D-Alanyl-D-alanine (R01150, EC 6.3.2.4). Catalysed by D-alanine-D-alanine ligase: H8S51_003925, H8S51_014245.
* D-Glutamate => UDP-N-acetylmuramoyl-L-alanyl-D-glutamate. ATP + UDP-N-acetylmuramoyl-L-alanine + D-Glutamate <=> ADP + Orthophosphate + UDP-N-acetylmuramoyl-L-alanyl-D-glutamate (R02783, EC 6.3.2.9). Catalysed by UDP-N-acetylmuramoylalanine--D-glutamate ligase: H8S51_004705, murD (H8S51_008400).
* LL-2,6-Diaminoheptanedioate <=> meso-2,6-Diaminoheptanedioate (R02735, EC 5.1.1.7). Catalysed by diaminopimelate epimerase: dapF (H8S51_008445), dapF (H8S51_012140).
* meso-2,6-Diaminoheptanedioate => L-Lysine. meso-2,6-Diaminoheptanedioate <=> L-Lysine + CO2 (R00451, EC 4.1.1.20). Catalysed by diaminopimelate decarboxylase: H8S51_014870.
